L-leucine degradation in Tilletiopsis washingtonensis

Class: Amino-acid degradation. Proteins placed by automatic annotation (unreviewed entries).

Sub-pathway: (S)-3-hydroxy-3-methylglutaryl-CoA from 3-isovaleryl-CoA
Step 2 of 3: methylcrotonoyl-CoA carboxylase (EC 6.4.1.4). Genes: FA09DRAFT_289579 (A0A316ZG47)
  3-methylbut-2-enoyl-CoA + hydrogencarbonate + ATP = 3-methyl-(2E)-glutaconyl-CoA + ADP + phosphate + H(+) [RHEA:13589]
